L-arginine biosynthesis in Alternaria alternata

Class: Amino-acid biosynthesis. Proteins placed by automatic annotation (unreviewed entries).

Sub-pathway: L-arginine from L-ornithine and carbamoyl phosphate
Step 3 of 3: argininosuccinate lyase (EC 4.3.2.1). Genes: CC77DRAFT_926990 (A0A177E1I1)
  2-(N(omega)-L-arginino)succinate = fumarate + L-arginine [RHEA:24020]

Sub-pathway: N(2)-acetyl-L-ornithine from L-glutamate
Step 1 of 4: amino-acid N-acetyltransferase (EC 2.3.1.1). Genes: CC77DRAFT_1016965 (A0A177E0P6)
  L-glutamate + acetyl-CoA = N-acetyl-L-glutamate + CoA + H(+) [RHEA:24292]
Step 1 of 4: amino-acid N-acetyltransferase (EC 2.3.1.1); glutamate N-acetyltransferase (EC 2.3.1.35). Genes: CC77DRAFT_860390 (A0A177DNZ8)
  L-glutamate + acetyl-CoA = N-acetyl-L-glutamate + CoA + H(+) [RHEA:24292]
  N(2)-acetyl-L-ornithine + L-glutamate = N-acetyl-L-glutamate + L-ornithine [RHEA:15349]
Step 2 of 4: acetylglutamate kinase (EC 2.7.2.8). Genes: CC77DRAFT_1044017 (A0A177D7K0)
  N-acetyl-L-glutamate + ATP = N-acetyl-L-glutamyl 5-phosphate + ADP [RHEA:14629]

Not placed at a step:
Other members. Genes: CC77DRAFT_1032761 (A0A177DFS1), CC77DRAFT_980399 (A0A177E2S5)
